Multi-process regulation > phosphatidylinositol and inositol phosphate system > biosynthesis > phosphatidylinositol synthase (PIS)
Brassica rapa, MapMan bin assignment (PLAZA 5.0)

Identifier: 27.5.1.1
Parent bin: Multi-process regulation > phosphatidylinositol and inositol phosphate system > biosynthesis

Genes assigned to this bin (2):
- BraA02t06532Z
- BraA08t34371Z
